One subsystem of AGORA2 Clostridium botulinum A3 str Loch Maree, a genome-scale metabolic model of Clostridium botulinum A3 str Loch Maree, version 2.01: 13 reactions and 20 genes.

1. 4-Hydroxy-L-threonine synthase, EC 4.2.3.1
   Water + O-Phospho-4-hydroxy-L-threonine → 4-Hydroxy-L-threonine + hydrogenphosphate  (cytosol)
   Genes: WP_012342076.1 or CLK_RS08660 or CLK_RS05275 or WP_012342530.1
   MetaNetX MNXR239

2. 4-Hydroxy-L-threonine decarboxylase
   4-Hydroxy-L-threonine + proton ⇌ 3-Aminopropane-1,2-diol + Carbon dioxide  (cytosol)
   Genes: WP_012343074.1

3. 4-hydroxythreonine-4-phosphate dehydrogenase, EC 1.1.1.262
   2-Amino-3-oxo-4-phosphonooxybutyrate + proton → 3-Amino-2-oxopropyl phosphate + Carbon dioxide  (cytosol)
   Genes: WP_012047748.1 or CLK_RS11300
   MetaNetX MNXR85587

4. 4-(phosphonooxy)threonine:NAD oxidoreductase
   Nicotinamide adenine dinucleotide + O-Phospho-4-hydroxy-L-threonine ⇌ 3-Amino-2-oxopropyl phosphate + Carbon dioxide + Nicotinamide adenine dinucleotide - reduced  (cytosol)
   Genes: WP_012047748.1 or CLK_RS11300

5. Erythrose 4-phosphate dehydrogenase, EC 1.2.1.72
   D-Erythrose 4-phosphate + Water + Nicotinamide adenine dinucleotide ⇌ 4-Phospho-D-erythronate + 2 proton + Nicotinamide adenine dinucleotide - reduced  (cytosol)
   Genes: 498214.7.1462.peg
   MetaNetX MNXR1822

6. Erythronate 4-phosphate (4per) dehydrogenase, EC 1.1.1.290
   4-Phospho-D-erythronate + Nicotinamide adenine dinucleotide ⇌ proton + Nicotinamide adenine dinucleotide - reduced + 2-Oxo-3-hydroxy-4-phosphobutanoate  (cytosol)
   Genes: 498214.7.1491_4.peg or 498214.7.3926_4.peg
   MetaNetX MNXR4160

7. Pyridoxine biosynthesis glutamine amidotransferase, EC 2.4.2.-
   Glyceraldehyde 3-phosphate + L-glutamine + D-ribulose 5-phosphate(2-) → L-glutamate + 3 Water + proton + hydrogenphosphate + Pyridoxal 5-phosphate  (cytosol)
   Genes: CLK_RS13970 or CLK_RS13975
   MetaNetX MNXR79873

8. Pyridoxamine Kinase, EC 2.7.1.35
   ATP + Pyridoxamine → ADP + proton + Pyridoxamine 5-phosphate  (cytosol)
   Genes: CLK_RS07340 or (WP_012343248.1 or CLK_RS08665)
   Rhea 25107; KEGG R02493; MetaNetX MNXR103357

9. Pyridoxamine 5-Phosphate Oxidase, EC 1.4.3.5
   Water + O2 + Pyridoxamine 5-phosphate → Hydrogen peroxide + Ammonium + Pyridoxal 5-phosphate  (cytosol)
   Genes: WP_012342812.1 or WP_012343408.1
   MetaNetX MNXR84084

10. Pyridoxal Dehydrogenase, EC 1.2.3.8
   Water + O2 + Pyridoxal → 4-pyridoxate + Hydrogen peroxide  (cytosol)
   Genes: WP_012343724.1 or WP_012343387.1
   MetaNetX MNXR103360

11. Pyridoxal Kinase, EC 2.7.1.35
   ATP + Pyridoxal → ADP + proton + Pyridoxal 5-phosphate  (cytosol)
   Genes: 498214.7.1751_11.peg
   Rhea 10227; KEGG R00174; MetaNetX MNXR103361

12. Pyridoxine Kinase, EC 2.7.1.35
   ATP + Pyridoxine → ADP + proton + Pyridoxine 5-phosphate  (cytosol)
   Genes: CLK_RS07340 or (WP_012343248.1 or CLK_RS08665)
   Rhea 25111; KEGG R01909; MetaNetX MNXR103362

13. pyridoxine 5-phosphate oxidase (anaerboic, EC 1.4.3.5
   Nicotinamide adenine dinucleotide + Pyridoxine 5-phosphate → proton + Nicotinamide adenine dinucleotide - reduced + Pyridoxal 5-phosphate  (cytosol)

Subsystem: Vitamin B6 metabolism